PKP4: predicted functional interactions
Reactome functional interaction network. Organism: Homo sapiens.

- PKP4 has a predicted functional interaction (classifier score) with CDH2 (0.93), CTNNA1 (0.91), CTNNA3 (0.95), CTNNB1 (0.93), CTNND2 (0.89), ERBIN (0.91), RHOA (0.88).